Organism: Eshraghiella crossota DSM 2876. Proteins placed by automatic annotation (unreviewed entries).

Sub-pathway: nicotinate D-ribonucleotide from nicotinate
Step 1 of 1: nicotinate phosphoribosyltransferase (EC 6.3.4.21). Genes: pncB (BUTYVIB_00043, D4RWK7)
  5-phospho-alpha-D-ribose 1-diphosphate + nicotinate + ATP + H2O = nicotinate beta-D-ribonucleotide + ADP + phosphate + diphosphate [RHEA:36163]

Sub-pathway: deamido-NAD(+) from nicotinate D-ribonucleotide
Step 1 of 1: nicotinate-nucleotide adenylyltransferase (EC 2.7.7.18). Genes: nadD (BUTYVIB_00142, D4RWV5)
  nicotinate beta-D-ribonucleotide + ATP + H(+) = deamido-NAD(+) + diphosphate [RHEA:22860]

Sub-pathway: NAD(+) from deamido-NAD(+) (L-Gln route)
Step 1 of 1: NAD(+) synthase (glutamine-hydrolyzing) (EC 6.3.5.1). Genes: nadE (BUTYVIB_01730, D4S0W0)
  deamido-NAD(+) + L-glutamine + ATP + H2O = L-glutamate + AMP + diphosphate + NAD(+) + H(+) [RHEA:24384]

Pathway: NAD(+) biosynthesis (cofactor biosynthesis) in Eshraghiella crossota DSM 2876.
